One subsystem of EMBL GEMs Shewanella colwelliana ATCC 39565, a genome-scale metabolic model of Shewanella colwelliana ATCC 39565: 22 reactions and 18 genes.
The model file names no subsystems; reactions are grouped by the subsystem or pathway that their identifiers have in BiGG, VMH, KEGG or MetaCyc, so a group may be only a fragment of its pathway.

1. 3-hydroxyisobutyryl-CoA hydrolase, EC 3.1.2.4
   H2O + (S)-3-Hydroxyisobutyryl-CoA → Coenzyme A + H+ + 3-Hydroxy-2-methylpropanoate  (cytosol)

2. 3-hydroxyisobutyrate dehydrogenase, EC 1.1.1.35
   Nicotinamide adenine dinucleotide + 3-Hydroxy-2-methylpropanoate → H+ + Nicotinamide adenine dinucleotide - reduced + (S)-Methylmalonate semialdehyde  (cytosol)
   Genes: WP_028764902.1

3. Acyl CoA dehydrogenase  isobutyryl CoA, EC 1.3.99.2
   O2 + 2 Isobutyryl-CoA → 2 H2O + 2 2-Methylprop-2-enoyl-CoA  (cytosol)

4. Dihydroxy-acid dehydratase (2,3-dihydroxy-3-methylbutanoate), EC 4.2.1.9
   (R)-2,3-Dihydroxy-3-methylbutanoate → 3-Methyl-2-oxobutanoate + H2O  (cytosol)
   Genes: WP_028764434.1 or WP_028765137.1

5. 2-isopropylmalate synthase, EC 2.3.3.13
   3-Methyl-2-oxobutanoate + Acetyl-CoA + H2O → 3-Carboxy-3-hydroxy-4-methylpentanoate + Coenzyme A + H+  (cytosol)
   Genes: WP_028763055.1

6. 2-isopropylmalate hydratase, EC 4.2.1.33
   2-Isopropylmaleate + H2O ⇌ 3-Carboxy-3-hydroxy-4-methylpentanoate  (cytosol)
   Genes: WP_028763057.1 and WP_028763058.1

7. Valine dehydrogenase, EC 1.4.1.23, 1.4.1.9
   H2O + Nicotinamide adenine dinucleotide + L-Valine ⇌ 3-Methyl-2-oxobutanoate + H+ + Nicotinamide adenine dinucleotide - reduced + Ammonium  (cytosol)
   Genes: WP_028764795.1

8. Valine transaminase, EC 2.6.1.6
   2-Oxoglutarate + L-Valine ⇌ 3-Methyl-2-oxobutanoate + L-Glutamate  (cytosol)
   Genes: WP_028763594.1 or WP_028764433.1

9. Valine-pyruvate aminotransferase, EC 2.6.1.66
   3-Methyl-2-oxobutanoate + L-Alanine → Pyruvate + L-Valine  (cytosol)
   Genes: WP_028765490.1

10. 2-aceto-2-hydroxybutanoate synthase, EC 2.2.1.6
   2-Oxobutanoate + H+ + Pyruvate → (S)-2-Aceto-2-hydroxybutanoate + CO2  (cytosol)
   Genes: (WP_028764431.1 and WP_028764432.1) or (ilvN [WP_028764909_1] and AC55FV_RS12240 [WP_028764910_1])

11. Ketol-acid reductoisomerase (2-Acetolactate), EC 1.1.1.86
   (S)-2-Aceto-2-hydroxybutanoate + H+ + Nicotinamide adenine dinucleotide phosphate - reduced ⇌ (R)-2,3-Dihydroxy-3-methylpentanoate + Nicotinamide adenine dinucleotide phosphate  (cytosol)
   Genes: WP_028764430.1

12. Dihydroxy-acid dehydratase (2,3-dihydroxy-3-methylpentanoate), EC 4.2.1.9
   (R)-2,3-Dihydroxy-3-methylpentanoate → (S)-3-Methyl-2-oxopentanoate + H2O  (cytosol)
   Genes: WP_028764434.1 or WP_028765137.1

13. Isoleucine transaminase, EC 2.6.1.42
   2-Oxoglutarate + L-Isoleucine ⇌ (S)-3-Methyl-2-oxopentanoate + L-Glutamate  (cytosol)
   Genes: WP_028763594.1 or WP_028764433.1

14. Leucine transaminase, EC 2.6.1.67
   2-Oxoglutarate + L-Leucine ⇌ 4-Methyl-2-oxopentanoate + L-Glutamate  (cytosol)
   Genes: WP_028763594.1

15. Leucine transaminase (irreversible), EC 2.6.1.67
   4-Methyl-2-oxopentanoate + L-Glutamate → 2-Oxoglutarate + L-Leucine  (cytosol)
   Genes: WP_028764433.1

16. L leucine dehydrogenase, EC 1.4.1.9
   H2O + L-Leucine + Nicotinamide adenine dinucleotide ⇌ 4-Methyl-2-oxopentanoate + H+ + Nicotinamide adenine dinucleotide - reduced + Ammonium  (cytosol)
   Genes: WP_028764795.1

17. Acetolactate synthase, EC 2.2.1.6
   H+ + 2 Pyruvate → (S)-2-Acetolactate + CO2  (cytosol)
   Genes: (WP_028764431.1 and WP_028764432.1) or (ilvN [WP_028764909_1] and AC55FV_RS12240 [WP_028764910_1])

18. Ketol-acid reductoisomerase (2,3-dihydroxy-3-methylbutanoate), EC 1.1.1.86
   (R)-2,3-Dihydroxy-3-methylbutanoate + Nicotinamide adenine dinucleotide phosphate ⇌ (S)-2-Acetolactate + H+ + Nicotinamide adenine dinucleotide phosphate - reduced  (cytosol)
   Genes: WP_028764430.1

19. 3-isopropylmalate dehydrogenase, EC 1.1.1.85
   3-Carboxy-2-hydroxy-4-methylpentanoate + Nicotinamide adenine dinucleotide → 3-Carboxy-4-methyl-2-oxopentanoate + H+ + Nicotinamide adenine dinucleotide - reduced  (cytosol)
   Genes: WP_028763056.1

20. 2-Oxo-4-methyl-3-carboxypentanoate decarboxylation, EC 1.1.1.85
   3-Carboxy-4-methyl-2-oxopentanoate + H+ → 4-Methyl-2-oxopentanoate + CO2  (cytosol)
   Genes: WP_028763056.1 (can also be spontaneous)

21. 3-isopropylmalate dehydratase, EC 4.2.1.33
   3-Carboxy-2-hydroxy-4-methylpentanoate ⇌ 2-Isopropylmaleate + H2O  (cytosol)
   Genes: WP_028763057.1 and WP_028763058.1

22. L-threonine deaminase, EC 4.3.1.19
   L-Threonine → 2-Oxobutanoate + Ammonium  (cytosol)
   Genes: WP_028763150.1 or WP_028764435.1

Genes: WP_028764431.1, WP_028764432.1, ilvN, AC55FV_RS12240, WP_028764434.1, WP_028765137.1, WP_028764902.1, WP_028763594.1, WP_028764433.1, WP_028763056.1, WP_028763057.1, WP_028763058.1, WP_028763055.1, WP_028764430.1, WP_028764795.1, WP_028763150.1, WP_028764435.1, WP_028765490.1

Subsystem: Valine, leucine, and isoleucine metabolism